Pathway: alpha-Linolenic acid metabolism - Telluria mixta
KEGG pathway tmj00592
Organism: Telluria mixta (Prokaryotes > Bacteria > Betaproteobacteria > Telluria)
The steps and any description are KEGG's general ones. This genome's genes are matched to them by orthology.
Class: Metabolism > Lipid metabolism

Reactions:
- 3-Oxo-OPC8-CoA => OPC6-CoA. OPC6-CoA + Acetyl-CoA <=> CoA + 3-Oxo-OPC8-CoA (R07891, EC 2.3.1.16). Catalysed by acetyl-CoA acyltransferase: P0M04_06430.
- 3-Oxo-OPC6-CoA => OPC4-CoA. OPC4-CoA + Acetyl-CoA <=> CoA + 3-Oxo-OPC6-CoA (R07895, EC 2.3.1.16). Catalysed by acetyl-CoA acyltransferase: P0M04_06430.
- 3-Oxo-OPC4-CoA => (+)-7-Isojasmonic acid CoA. (+)-7-Isojasmonic acid CoA + Acetyl-CoA <=> CoA + 3-Oxo-OPC4-CoA (R07899, EC 2.3.1.16). Catalysed by acetyl-CoA acyltransferase: P0M04_06430.
- Phosphatidylcholine => (9Z,12Z,15Z)-Octadecatrienoic acid. Phosphatidylcholine + H2O <=> 1-Acyl-sn-glycero-3-phosphocholine + (9Z,12Z,15Z)-Octadecatrienoic acid (R07859, EC 3.1.1.4). Catalysed by phospholipase A1/A2: P0M04_15005.
- Phosphatidylcholine => (9Z,12Z,15Z)-Octadecatrienoic acid. Phosphatidylcholine + H2O <=> 2-Acyl-sn-glycero-3-phosphocholine + (9Z,12Z,15Z)-Octadecatrienoic acid (R07860, EC 3.1.1.32). Catalysed by phospholipase A1/A2: P0M04_15005.
